Pentose phosphate pathway in Rosellinia necatrix

Class: Carbohydrate degradation. Proteins placed by automatic annotation (unreviewed entries).

Sub-pathway: D-ribose 5-phosphate from D-ribulose 5-phosphate (non-oxidative stage)
Step 1 of 1: ribose-5-phosphate isomerase (EC 5.3.1.6). Genes: SAMD00023353_0302750 (A0A1W2TDR1)
  aldehydo-D-ribose 5-phosphate = D-ribulose 5-phosphate [RHEA:14657]

Sub-pathway: D-glyceraldehyde 3-phosphate and beta-D-fructose 6-phosphate from D-ribose 5-phosphate and D-xylulose 5-phosphate (non-oxidative stage)
Step 2 of 3: transaldolase (EC 2.2.1.2). Genes: SAMD00023353_3201270 (A0A1W2TIS1)
  D-sedoheptulose 7-phosphate + D-glyceraldehyde 3-phosphate = D-erythrose 4-phosphate + beta-D-fructose 6-phosphate [RHEA:17053]

Sub-pathway: D-ribulose 5-phosphate from D-glucose 6-phosphate (oxidative stage)
Step 1 of 3: glucose-6-phosphate dehydrogenase (NADP(+)) (EC 1.1.1.49); glucose-6-phosphate dehydrogenase [NAD(P)(+)] (EC 1.1.1.363). Genes: SAMD00023353_0202880 (A0A1S7ULP9)
  D-glucose 6-phosphate + NADP(+) = 6-phospho-D-glucono-1,5-lactone + NADPH + H(+) [RHEA:15841]
Step 2 of 3: 6-phosphogluconolactonase (EC 3.1.1.31). Genes: SAMD00023353_1701380 (A0A1W2TJV1)
  6-phospho-D-glucono-1,5-lactone + H2O = 6-phospho-D-gluconate + H(+) [RHEA:12556]
Step 3 of 3: phosphogluconate dehydrogenase (NADP(+)-dependent, decarboxylating) (EC 1.1.1.44). Genes: SAMD00023353_0801290 (A0A1W2TB06)
  6-phospho-D-gluconate + NADP(+) = D-ribulose 5-phosphate + CO2 + NADPH [RHEA:10116]

Sub-pathway: D-xylulose 5-phosphate from D-ribulose 5-phosphate (non-oxidative stage)
Step 1 of 1: ribulose-phosphate 3-epimerase (EC 5.1.3.1). Genes: SAMD00023353_0201270 (A0A1S7UJT5)
  D-ribulose 5-phosphate = D-xylulose 5-phosphate [RHEA:13677]
